# Tryptophan metabolism - Pendulispora brunnea
KEGG pathway pbru00380
Organism: Pendulispora brunnea (Prokaryotes > Bacteria > Myxococcota > Pendulispora)
Projected from a reference pathway through KEGG orthologs, so not all of it need apply to this organism.
Only part of this genome's gene assignments is listed here.
Class: Metabolism > Amino acid metabolism

Reactions
  3-Hydroxy-L-kynurenine => 3-Hydroxyanthranilate. 3-Hydroxy-L-kynurenine + H2O <=> 3-Hydroxyanthranilate + L-Alanine (R02668, EC 3.7.1.3). Catalysed by kynureninase: kynU (LZC95_39660).
  5-Hydroxy-L-tryptophan => Serotonin. 5-Hydroxy-L-tryptophan <=> Serotonin + CO2 (R02701, EC 4.1.1.28). Catalysed by aromatic-L-amino-acid/L-tryptophan decarboxylase: LZC95_07010.
  L-Tryptophan => Tryptamine. L-Tryptophan <=> Tryptamine + CO2 (R00685, EC 4.1.1.105, 4.1.1.28). Catalysed by aromatic-L-amino-acid/L-tryptophan decarboxylase: LZC95_07010.
  3-Hydroxyanthranilate => Cinnavalininate. 2 3-Hydroxyanthranilate + 4 Oxygen <=> Cinnavalininate + 2 Superoxide + 2 Hydrogen peroxide + 2 H+ (R02670, EC 1.11.1.21). Catalysed by catalase-peroxidase: katG (LZC95_34855).
  (Indol-3-yl)acetamide => Indole-3-acetate. (Indol-3-yl)acetamide + H2O <=> Indole-3-acetate + Ammonia (R03096, EC 3.5.1.4). Catalysed by amidase: LZC95_16865.
  3-Indoleacetonitrile => (Indol-3-yl)acetamide. (Indol-3-yl)acetamide <=> 3-Indoleacetonitrile + H2O (R04020, EC 4.2.1.84). Catalysed by nitrile hydratase subunit alpha: nthA (LZC95_32035).
  L-Formylkynurenine => Formylanthranilate. L-Formylkynurenine + H2O <=> Formylanthranilate + L-Alanine (R03936, EC 3.7.1.3). Catalysed by kynureninase: kynU.
  L-Kynurenine => Anthranilate. L-Kynurenine + H2O <=> Anthranilate + L-Alanine (R00987, EC 3.7.1.3). Catalysed by kynureninase: kynU.
  2-Oxoadipate => Glutaryl-CoA. 2-Oxoadipate + CoA + NAD+ <=> Glutaryl-CoA + CO2 + NADH + H+ (R01933, EC 1.2.1.-). Catalysed by dihydrolipoyl dehydrogenase: lpdA (LZC95_24655).
  Crotonoyl-CoA => (S)-3-Hydroxybutanoyl-CoA. (S)-3-Hydroxybutanoyl-CoA <=> Crotonoyl-CoA + H2O (R03026, EC 4.2.1.17). Catalysed by 3-hydroxyacyl-CoA dehydrogenase / enoyl-CoA hydratase / 3-hydroxybutyryl-CoA epimerase: fadJ (LZC95_45615).
  (S)-3-Hydroxybutanoyl-CoA => Acetoacetyl-CoA. (S)-3-Hydroxybutanoyl-CoA + NAD+ <=> Acetoacetyl-CoA + NADH + H+ (R01975, EC 1.1.1.35). Catalysed by 3-hydroxyacyl-CoA dehydrogenase / enoyl-CoA hydratase / 3-hydroxybutyryl-CoA epimerase: fadJ.
  Acetoacetyl-CoA => Acetyl-CoA. 2 Acetyl-CoA <=> CoA + Acetoacetyl-CoA (R00238, EC 2.3.1.9). Catalysed by acetyl-CoA C-acetyltransferase: LZC95_32120.
  5-Hydroxykynurenine => 5-Hydroxykynurenamine. 5-Hydroxykynurenamine + CO2 <=> 5-Hydroxykynurenine (R04909, EC 4.1.1.28). Catalysed by aromatic-L-amino-acid/L-tryptophan decarboxylase: LZC95_07010.
